L-leucine biosynthesis in Oceaniferula marina

Class: Amino-acid biosynthesis. Proteins placed by automatic annotation (unreviewed entries).

Sub-pathway: L-leucine from 3-methyl-2-oxobutanoate
Step 1 of 4: 2-isopropylmalate synthase (EC 2.3.3.13). Genes: leuA (HW115_07265, A0A851GJQ9)
  3-methyl-2-oxobutanoate + acetyl-CoA + H2O = (2S)-2-isopropylmalate + CoA + H(+) [RHEA:21524]
Step 2 of 4: 3-isopropylmalate dehydratase (EC 4.2.1.33). Genes: leuD (HW115_11225, A0A851GF77), leuC (HW115_11235, A0A851GLZ9)
  (2R,3S)-3-isopropylmalate = (2S)-2-isopropylmalate [RHEA:32287]
Step 3 of 4: 3-isopropylmalate dehydrogenase (EC 1.1.1.85). Genes: leuB (HW115_13525, A0A851GNM7)
  (2R,3S)-3-isopropylmalate + NAD(+) = 4-methyl-2-oxopentanoate + CO2 + NADH [RHEA:32271]
Step 4 of 4: branched-chain-amino-acid transaminase (EC 2.6.1.42). Genes: ilvE (HW115_11015, A0A851GGX2)
  L-isoleucine + 2-oxoglutarate = (S)-3-methyl-2-oxopentanoate + L-glutamate [RHEA:24801]
  L-leucine + 2-oxoglutarate = 4-methyl-2-oxopentanoate + L-glutamate [RHEA:18321]
  L-valine + 2-oxoglutarate = 3-methyl-2-oxobutanoate + L-glutamate [RHEA:24813]
